Organism: Uria aalge. Proteins placed by automatic annotation (unreviewed entries).

Member: carnitine O-palmitoyltransferase (EC 2.3.1.21). Genes: Cpt1a (URIAAL_R05979, A0A7L3UPS7)
  (R)-carnitine + hexadecanoyl-CoA = O-hexadecanoyl-(R)-carnitine + CoA [RHEA:12661]
Member: carnitine O-palmitoyltransferase (EC 2.3.1.21); carnitine O-octanoyltransferase (EC 2.3.1.137). Genes: Cpt2 (URIAAL_R08890, A0A7L3UB18)
  (R)-carnitine + hexadecanoyl-CoA = O-hexadecanoyl-(R)-carnitine + CoA [RHEA:12661]
  octanoyl-CoA + (R)-carnitine = O-octanoyl-(R)-carnitine + CoA [RHEA:17177]
  4,8-dimethylnonanoyl-CoA + (R)-carnitine = O-4,8-dimethylnonanoyl-(R)-carnitine + CoA [RHEA:44860]
  (5Z)-tetradecenoyl-CoA + (R)-carnitine = O-(5Z)-tetradecenoyl-(R)-carnitine + CoA [RHEA:44852]
  (9Z)-tetradecenoyl-CoA + (R)-carnitine = O-(9Z)-tetradecenoyl-(R)-carnitine + CoA [RHEA:44848]
  tetradecanoyl-CoA + (R)-carnitine = O-tetradecanoyl-(R)-carnitine + CoA [RHEA:44832]
  eicosanoyl-CoA + (R)-carnitine = O-eicosanoyl-(R)-carnitine + CoA [RHEA:44844]
  (R)-carnitine + (9Z)-octadecenoyl-CoA = O-(9Z)-octadecenoyl-(R)-carnitine + CoA [RHEA:44856]
  dodecanoyl-CoA + (R)-carnitine = O-dodecanoyl-R-carnitine + CoA [RHEA:40279]
  decanoyl-CoA + (R)-carnitine = O-decanoyl-(R)-carnitine + CoA [RHEA:44828]
  (R)-carnitine + octadecanoyl-CoA = O-octadecanoyl-(R)-carnitine + CoA [RHEA:44840]
Member: enoyl-CoA hydratase (EC 4.2.1.17); long-chain-3-hydroxyacyl-CoA dehydrogenase (EC 1.1.1.211). Genes: Hadha (URIAAL_R07049, A0A7L3UMK8)
  a (3S)-3-hydroxyacyl-CoA = a (2E)-enoyl-CoA + H2O [RHEA:16105]
  a 4-saturated-(3S)-3-hydroxyacyl-CoA = a (3E)-enoyl-CoA + H2O [RHEA:20724]
  (3S)-hydroxyhexadecanoyl-CoA + NAD(+) = 3-oxohexadecanoyl-CoA + NADH + H(+) [RHEA:31159]
  (3S)-hydroxydecanoyl-CoA + NAD(+) = 3-oxodecanoyl-CoA + NADH + H(+) [RHEA:31187]
  (3S)-hydroxyhexadecanoyl-CoA = (2E)-hexadecenoyl-CoA + H2O [RHEA:31163]
  (3S)-hydroxyoctanoyl-CoA + NAD(+) = 3-oxooctanoyl-CoA + NADH + H(+) [RHEA:31195]
  (3S)-3-hydroxydodecanoyl-CoA = (2E)-dodecenoyl-CoA + H2O [RHEA:31075]
  (3S)-3-hydroxydodecanoyl-CoA + NAD(+) = 3-oxododecanoyl-CoA + NADH + H(+) [RHEA:31179]
  (3S)-hydroxytetradecanoyl-CoA + NAD(+) = 3-oxotetradecanoyl-CoA + NADH + H(+) [RHEA:31167]
  (3S)-hydroxyoctanoyl-CoA = (2E)-octenoyl-CoA + H2O [RHEA:31199]
  1'-[1,2-di-(9Z,12Z-octadecadienoyl)-sn-glycero-3-phospho]-3'-[1-(9Z,12Z-octadecadienoyl)-sn-glycero-3-phospho]-glycerol + (9Z)-octadecenoyl-CoA = 1'-[1,2-di-(9Z,12Z-octadecadienoyl)-sn-glycero-3-phospho]-3'-[1-(9Z,12Z-octadecadienoyl)-2-(9Z-octadecenoyl)-sn-glycero-3-phospho]-glycerol + CoA [RHEA:43676]
  1'-[1,2-di-(9Z,12Z-octadecadienoyl)-sn-glycero-3-phospho]-3'-[1-(9Z,12Z-octadecadienoyl)-sn-glycero-3-phospho]-glycerol + hexadecanoyl-CoA = 1'-[1,2-di-(9Z,12Z-octadecadienoyl)-sn-glycero-3-phospho]-3'-[1-(9Z,12Z-octadecadienoyl)-2-hexadecanoyl-sn-glycero-3-phospho]-glycerol + CoA [RHEA:43680]
  a long-chain (3S)-3-hydroxy fatty acyl-CoA + NAD(+) = a long-chain 3-oxo-fatty acyl-CoA + NADH + H(+) [RHEA:52656]
  1'-[1,2-di-(9Z,12Z-octadecadienoyl)-sn-glycero-3-phospho]-3'-[1-(9Z,12Z-octadecadienoyl)-sn-glycero-3-phospho]-glycerol + (9Z,12Z)-octadecadienoyl-CoA = 1',3'-bis-[1,2-di-(9Z,12Z-octadecadienoyl)-sn-glycero-3-phospho]-glycerol + CoA [RHEA:43672]
Member: carnitine O-octanoyltransferase (EC 2.3.1.137). Genes: Crot (URIAAL_R13851, A0A7L3TY50)
  octanoyl-CoA + (R)-carnitine = O-octanoyl-(R)-carnitine + CoA [RHEA:17177]
  4,8-dimethylnonanoyl-CoA + (R)-carnitine = O-4,8-dimethylnonanoyl-(R)-carnitine + CoA [RHEA:44860]
Other members. Genes: Hsd17b4 (URIAAL_R08416, A0A7L3UK08)

Pathway: fatty acid beta-oxidation (lipid metabolism) in Uria aalge.
